CTP biosynthesis via de novo pathway in Ceratocystis platani

Class: Pyrimidine metabolism. Proteins placed by automatic annotation (unreviewed entries).

Sub-pathway: CTP from UDP
Step 2 of 2: CTP synthase (glutamine hydrolyzing) (EC 6.3.4.2). Genes: ura-7 (CFO_g1382, A0A0F8D0B5)
  UTP + L-glutamine + ATP + H2O = CTP + L-glutamate + ADP + phosphate + 2 H(+) [RHEA:26426]
